Phytohormone action > signalling peptides > CRP (cysteine-rich-peptide) category > GASA/GAST-peptide activity
Amborella trichopoda, MapMan bin assignment (PLAZA 5.0)

Identifier: 11.10.2.1
Parent bin: Phytohormone action > signalling peptides > CRP (cysteine-rich-peptide) category
Child terms with annotated genes: Phytohormone action > signalling peptides > CRP (cysteine-rich-peptide) category > GASA/GAST-peptide activity > GASA-precursor polypeptide (9)

Phytohormone action > signalling peptides > CRP (cysteine-rich-peptide) category > GASA/GAST-peptide activity > GASA-precursor polypeptide (9):
- ATR0178G026
- ATR0564G407
- ATR0584G086
- ATR0661G208
- ATR0716G082
- ATR0721G142
- ATR0753G047
- ATR0810G248
- ATR1101G082
